Pathway: C5-Branched dibasic acid metabolism - Segatella hominis
KEGG pathway shoi00660
Organism: Segatella hominis (Prokaryotes > Bacteria > Bacteroidota > Segatella)
Derived from the reference map by orthology, which does not show that the pathway is active here.
Only part of this genome's gene assignments is listed here.
Class: Metabolism > Carbohydrate metabolism

Isoleucine biosynthesis, pyruvate => 2-oxobutanoate (module M00535, complete in this genome)
(1) Pyruvate => (R)-2-Methylmalate. Acetyl-CoA + Pyruvate + H2O <=> (R)-2-Methylmalate + CoA (R07399, EC 2.3.3.21). Catalysed by (R)-citramalate synthase: KUA50_003505.
(2) (R)-2-Methylmalate <=> 2-Methylmaleate. (R)-2-Methylmalate <=> 2-Methylmaleate + H2O (R03896, EC 4.2.1.35). Catalysed by 3-isopropylmalate/(R)-2-methylmalate dehydratase large subunit: leuC (KUA50_003495); 3-isopropylmalate/(R)-2-methylmalate dehydratase small subunit: leuD (KUA50_003500).
(3) 2-Methylmaleate <=> D-erythro-3-Methylmalate. 2-Methylmaleate + H2O <=> D-erythro-3-Methylmalate (R03898, EC 4.2.1.35). Catalysed by 3-isopropylmalate/(R)-2-methylmalate dehydratase large subunit: leuC; 3-isopropylmalate/(R)-2-methylmalate dehydratase small subunit: leuD.
(4) D-erythro-3-Methylmalate <=> 2-Oxobutanoate. 2-Oxobutanoate + CO2 + NADH + H+ <=> D-erythro-3-Methylmalate + NAD+ (R00994, EC 1.1.1.85). Catalysed by 3-isopropylmalate dehydrogenase: leuB (KUA50_003510).

Further reactions
* Pyruvate => (S)-2-Acetolactate. (S)-2-Acetolactate + CO2 <=> 2 Pyruvate (R00226, EC 2.2.1.6). Catalysed by acetolactate synthase I/II/III large subunit: ilvB (KUA50_006575); acetolactate synthase I/III small subunit: ilvN (KUA50_006570).

Modules complete in this genome
* Isoleucine biosynthesis, pyruvate => 2-oxobutanoate (M00535)
